Organism: Galdieria sulphuraria. Proteins placed by automatic annotation (unreviewed entries).

Other members. Genes: Gasu_45620 (M2XWB4)

Pathway: FAD biosynthesis (cofactor biosynthesis) in Galdieria sulphuraria.
